A KEGG organism pathway
Organism: Microcystis ichthyoblabe (Prokaryotes > Bacteria > Cyanobacteriota > Microcystis)
Projected from a reference pathway through KEGG orthologs, so not all of it need apply to this organism.
Only part of this genome's gene assignments is listed here.

Reactions
L-Aspartate => beta-Alanine. L-Aspartate <=> beta-Alanine + CO2 (R00489, EC 4.1.1.11). Catalysed by aspartate 1-decarboxylase: panD (ACQY1Y_22255).

This pathway is beta-Alanine metabolism - Microcystis ichthyoblabe.
KEGG pathway micd00410
Class: Metabolism > Metabolism of other amino acids
